AGORA2 Bacteroides fragilis ERR2221298: Citric acid cycle
Organism: Bacteroides fragilis ERR2221298
16 reactions and 16 genes.

- Citrate <=> cis-Aconitate + Water in the cytosol. aconitase (half-reaction A, Citrate hydro-lyase) (EC 4.2.1.3), encoded by unknown gene and ERR2221298.contigs.RAST.CDS.3295. MetaNetX MNXR443.
- cis-Aconitate + Water <=> Isocitrate in the cytosol. aconitase (half-reaction B, Isocitrate hydro-lyase) (EC 4.2.1.3), encoded by unknown gene and ERR2221298.contigs.RAST.CDS.3295. MetaNetX MNXR30609.
- Isocitrate + Nicotinamide adenine dinucleotide <=> 2-Oxoglutarate + Carbon dioxide + Nicotinamide adenine dinucleotide - reduced in the cytosol. isocitrate dehydrogenase NAD (EC 1.1.1.41), no gene assigned. MetaNetX MNXR31728.
- Isocitrate + Nicotinamide adenine dinucleotide phosphate <=> 2-Oxoglutarate + Carbon dioxide + Nicotinamide adenine dinucleotide phosphate - reduced in the cytosol. isocitrate dehydrogenase (NADP) (EC 1.1.1.42), no gene assigned.
- Carbon dioxide + Reduced ferredoxin + Succinyl-CoA <=> 2-Oxoglutarate + Coenzyme A + Oxidized ferredoxin + proton in the cytosol. 2-oxoglutarate synthase (rev) (EC 1.2.7.3), encoded by (ERR2221298.contigs.RAST.CDS.572 or ERR2221298.contigs.RAST.CDS.1492) or ERR2221298.contigs.RAST.CDS.1489 or (ERR2221298.contigs.RAST.CDS.571 or ERR2221298.contigs.RAST.CDS.1490) or ERR2221298.contigs.RAST.CDS.1493. MetaNetX MNXR84838.
- Citrate + Coenzyme A + proton <=> Acetyl-CoA + Water + Oxaloacetate in the cytosol. Oxaloacetate synthase, reversible (EC 2.3.3.1, 2.3.3.3, 4.1.3.7), encoded by ERR2221298.contigs.RAST.CDS.3293. MetaNetX MNXR1298.
- L-malate + Nicotinamide adenine dinucleotide <=> proton + Nicotinamide adenine dinucleotide - reduced + Oxaloacetate in the cytosol. Malate Dehydrogenase (EC 1.1.1.299, 1.1.1.37), encoded by ERR2221298.contigs.RAST.CDS.1179 or ERR2221298.contigs.RAST.CDS.1847. Rhea 21435; KEGG R00342; MetaNetX MNXR101439.
- ATP + Oxaloacetate <=> ADP + Carbon dioxide + Phosphoenolpyruvate in the cytosol. phosphoenolpyruvate carboxykinase (EC 4.1.1.49), encoded by ERR2221298.contigs.RAST.CDS.566. MetaNetX MNXR4383.
- Flavin adenine dinucleotide reduced + Ubiquinone-8 <=> Flavin adenine dinucleotide oxidized + Ubiquinol-8 in the cytosol. succinate dehyrdogenase (EC 1.3.99.1), encoded by ERR2221298.contigs.RAST.CDS.2985 and ERR2221298.contigs.RAST.CDS.2986. MetaNetX MNXR84240.
- Fumarate + Menaquinol 8 => Menaquinone 8 + Succinate in the cytosol. fumarate reductase (EC 1.3.99.1), encoded by ERR2221298.contigs.RAST.CDS.2986 or (ERR2221298.contigs.RAST.CDS.2985 and ERR2221298.contigs.RAST.CDS.2986). MetaNetX MNXR26704.
- Flavin adenine dinucleotide oxidized + Succinate <=> Flavin adenine dinucleotide reduced + Fumarate in the cytosol. succinate dehydrogenase (EC 1.3.5.2), encoded by ERR2221298.contigs.RAST.CDS.2985 and unknown gene and ERR2221298.contigs.RAST.CDS.2986. MetaNetX MNXR82874.
- 2-Demethylmenaquinol 8 + Fumarate => 2-Demethylmenaquinone 8 + Succinate in the cytosol. fumarate reductase (EC 1.3.99.1), encoded by ERR2221298.contigs.RAST.CDS.2986 or (ERR2221298.contigs.RAST.CDS.2986 and ERR2221298.contigs.RAST.CDS.2985). MetaNetX MNXR69006.
- Ubiquinone-8 + Succinate => Fumarate + Ubiquinol-8 in the cytosol. succinate dehydrogenase (irreversible) (EC 1.3.5.2), encoded by ERR2221298.contigs.RAST.CDS.2986 or (ERR2221298.contigs.RAST.CDS.2986 and ERR2221298.contigs.RAST.CDS.2985). MetaNetX MNXR69008.
- Fumarate + Ubiquinol-8 => Ubiquinone-8 + Succinate in the cytosol. fumarate reductase (EC 1.3.99.1), no gene assigned.
- ATP + Coenzyme A + Succinate <=> ADP + hydrogenphosphate + Succinyl-CoA in the cytosol. succinyl-CoA synthetase (ADP-forming) (EC 6.2.1.5), encoded by ERR2221298.contigs.RAST.CDS.4371 and ERR2221298.contigs.RAST.CDS.4370. MetaNetX MNXR4958.
- Fumarate + Water <=> L-malate in the cytosol. Fumarase (EC 4.2.1.2), encoded by ERR2221298.contigs.RAST.CDS.2403. Rhea 12463; KEGG R01082; MetaNetX MNXR99705.